Organism: Malus domestica
Source: MapMan bin assignment (PLAZA 5.0)

Genes assigned to this bin (1):
- MD13G1241600

MapMan bin: RNA processing > RNA modification > adenosine deamination > TAD2-TAD3 tRNA adenosine deaminase complex > component TAD2
Identifier: 16.5.1.2.1
Parent bin: RNA processing > RNA modification > adenosine deamination > TAD2-TAD3 tRNA adenosine deaminase complex
